Organism: Anaerovibrio lipolyticus. Proteins placed by automatic annotation (unreviewed entries).

Sub-pathway: L-threonine from L-aspartate
Step 1 of 5: aspartate kinase (EC 2.7.2.4). Genes: NZ47_04755 (A0A0B2JXX8)
  L-aspartate + ATP = 4-phospho-L-aspartate + ADP [RHEA:23776]
Step 2 of 5: aspartate-semialdehyde dehydrogenase (EC 1.2.1.11). Genes: asd (NZ47_00185, A0A0B2JY62)
  L-aspartate 4-semialdehyde + phosphate + NADP(+) = 4-phospho-L-aspartate + NADPH + H(+) [RHEA:24284]
Step 3 of 5: homoserine dehydrogenase (EC 1.1.1.3). Genes: NZ47_00560 (A0A0B2K035)
  L-homoserine + NADP(+) = L-aspartate 4-semialdehyde + NADPH + H(+) [RHEA:15761]
Step 4 of 5: homoserine kinase (EC 2.7.1.39). Genes: thrB (NZ47_00565, A0A0B2JXY1)
  L-homoserine + ATP = O-phospho-L-homoserine + ADP + H(+) [RHEA:13985]

Pathway: L-threonine biosynthesis (amino-acid biosynthesis) in Anaerovibrio lipolyticus.
